Riboflavin biosynthesis in Luteibacter rhizovicinus

Class: Cofactor biosynthesis. Proteins placed by automatic annotation (unreviewed entries).

Sub-pathway: 2-hydroxy-3-oxobutyl phosphate from D-ribulose 5-phosphate
Step 1 of 1: 3,4-dihydroxy-2-butanone-4-phosphate synthase (EC 4.1.99.12). Genes: ribB (EC912_104198, A0A4R3YNU0)
  D-ribulose 5-phosphate = (2S)-2-hydroxy-3-oxobutyl phosphate + formate + H(+) [RHEA:18457]

Sub-pathway: 5-amino-6-(D-ribitylamino)uracil from GTP
Step 2 of 4: diaminohydroxyphosphoribosylaminopyrimidine deaminase (EC 3.5.4.26); 5-amino-6-(5-phosphoribosylamino)uracil reductase (EC 1.1.1.193). Genes: EC912_104194 (A0A4R3YQU4)
  2,5-diamino-6-hydroxy-4-(5-phosphoribosylamino)-pyrimidine + H2O + H(+) = 5-amino-6-(5-phospho-D-ribosylamino)uracil + NH4(+) [RHEA:21868]
  5-amino-6-(5-phospho-D-ribitylamino)uracil + NADP(+) = 5-amino-6-(5-phospho-D-ribosylamino)uracil + NADPH + H(+) [RHEA:17845]

Sub-pathway: riboflavin from 2-hydroxy-3-oxobutyl phosphate and 5-amino-6-(D-ribitylamino)uracil
Step 1 of 2: 6,7-dimethyl-8-ribityllumazine synthase (EC 2.5.1.78). Genes: ribH (EC912_104200, A0A4R3YSG4)
  (2S)-2-hydroxy-3-oxobutyl phosphate + 5-amino-6-(D-ribitylamino)uracil = 6,7-dimethyl-8-(1-D-ribityl)lumazine + phosphate + 2 H2O + H(+) [RHEA:26152]
